Glycerol degradation via glycerol kinase pathway in Mycobacterium celatum

Class: Polyol metabolism. Proteins placed by automatic annotation (unreviewed entries).

Sub-pathway: sn-glycerol 3-phosphate from glycerol
Step 1 of 1: glycerol kinase (EC 2.7.1.30). Genes: glpK (AWB95_19580, A0A1X1RL94)
  glycerol + ATP = sn-glycerol 3-phosphate + ADP + H(+) [RHEA:21644]
